Organism: Aegilops tauschii
Source: MapMan bin assignment (PLAZA 5.0)

Genes assigned to this bin (7):
AET2Gv20518100, AET2Gv20848700, AET3Gv20660400, AET3Gv20660700, AET3Gv20663900, AET3Gv20664100, AET5Gv20994600

MapMan bin: Protein homeostasis > proteolysis > metallopeptidase activities > carboxypeptidase activities > M28-class carboxypeptidase
Identifier: 19.4.5.7.3
Parent bin: Protein homeostasis > proteolysis > metallopeptidase activities > carboxypeptidase activities
